A KEGG organism pathway
Organism: Leptospira mayottensis (Prokaryotes > Bacteria > Spirochaetota > Leptospira)
Derived from the reference map by orthology, which does not show that the pathway is active here.

Reactions:
- L-Aspartate => 4-Phospho-L-aspartate. ATP + L-Aspartate <=> ADP + 4-Phospho-L-aspartate (R00480, EC 2.7.2.4). Catalysed by aspartate kinase: DPV73_02385.
- Sulfate => Adenylyl sulfate. ATP + Sulfate <=> Diphosphate + Adenylyl sulfate (R00529, EC 2.7.7.4). Catalysed by sulfate adenylyltransferase subunit 1: DPV73_06465; sulfate adenylyltransferase subunit 2: DPV73_06460.
- Pyruvate + L-Aspartate 4-semialdehyde => (2S,4S)-4-Hydroxy-2,3,4,5-tetrahydrodipicolinate. L-Aspartate 4-semialdehyde + Pyruvate <=> (2S,4S)-4-Hydroxy-2,3,4,5-tetrahydrodipicolinate + H2O (R10147, EC 4.3.3.7). Catalysed by 4-hydroxy-tetrahydrodipicolinate synthase: DPV73_10560.
- (2S,4S)-4-Hydroxy-2,3,4,5-tetrahydrodipicolinate => 2,3,4,5-Tetrahydrodipicolinate. 2,3,4,5-Tetrahydrodipicolinate + NAD+ + H2O <=> (2S,4S)-4-Hydroxy-2,3,4,5-tetrahydrodipicolinate + NADH + H+ (R04198, EC 1.17.1.8). Catalysed by 4-hydroxy-tetrahydrodipicolinate reductase: DPV73_10565.
- (2S,4S)-4-Hydroxy-2,3,4,5-tetrahydrodipicolinate => 2,3,4,5-Tetrahydrodipicolinate. 2,3,4,5-Tetrahydrodipicolinate + NADP+ + H2O <=> (2S,4S)-4-Hydroxy-2,3,4,5-tetrahydrodipicolinate + NADPH + H+ (R04199, EC 1.17.1.8). Catalysed by 4-hydroxy-tetrahydrodipicolinate reductase: DPV73_10565.

Other genes on the map:
- asd (DPV73_19300): aspartate-semialdehyde dehydrogenase [K00133; EC 1.2.1.11]

This pathway is Monobactam biosynthesis - Leptospira mayottensis.
KEGG pathway lmay00261
Class: Metabolism > Biosynthesis of other secondary metabolites

Monobactams are beta-lactam antibiotics containing a monocyclic beta-lactam nucleus, which is structurally different from penicillin and cephalosporin core structures with another fused ring. This diagram shows biosynthesis of nocardicin A, a naturally occurring monobactam, via the pentapeptide formed by condensation of L-4-hydroxyphenylglycine (L-pHPG), L-arginine and L-serine. Other naturally occurring monobactams are also shown but the biosynthetic pathway is not yet fully characterized. Sulfazecin and other 3-aminomonobactamic acid derivatives are derived from serine or threonine, and tabtoxinine-beta-lactam is a phytotoxin. Aztreonam, a synthetic monobactam originally isolated as SQ 26,180 from Chromobacterium violaceum, is the first clinically used monobactam.
